Organism: Desulfovibrio piger. Proteins placed by automatic annotation (unreviewed entries).

Member: UDP-glucose 4-epimerase (EC 5.1.3.2). Genes: DESPIGER_1250 (A0A1K1LEH7)
  UDP-alpha-D-glucose = UDP-alpha-D-galactose [RHEA:22168]

Pathway: galactose metabolism (carbohydrate metabolism) in Desulfovibrio piger.
